MapMan bin: Protein homeostasis > ubiquitin-proteasome system > 26S proteasome > 19S regulatory particle > non-ATPase components > regulatory component RPN3
Species: Malus domestica
Database: MapMan bin assignment (PLAZA 5.0)
Identifier: 19.2.5.2.2.3
Parent bin: Protein homeostasis > ubiquitin-proteasome system > 26S proteasome > 19S regulatory particle > non-ATPase components

Genes assigned to this bin (3):
- MD05G1123400
- MD08G1008900
- MD10G1126400
